Pathway: Sphingolipid metabolism - Flavobacterium nackdongense
KEGG pathway fnk00600
Organism: Flavobacterium nackdongense (Prokaryotes > Bacteria > Bacteroidota > Flavobacterium)
Genes are placed on KEGG's reference pathway by orthology. The organism may not use every step.
Class: Metabolism > Lipid metabolism

## Reactions
  3-Dehydrosphinganine => Sphinganine. Sphinganine + NADP+ <=> 3-Dehydrosphinganine + NADPH + H+ (R02978, EC 1.1.1.102). Catalysed by 3-dehydrosphinganine reductase: E1750_16595.
  Digalactosylceramide => Galactosylceramide. Digalactosylceramide + H2O <=> Galactosylceramide + D-Galactose (R04019, EC 3.2.1.22). Catalysed by alpha-galactosidase: E1750_16695.
  Sulfatide => Galactosylceramide. Sulfatide + H2O <=> Galactosylceramide + Sulfate (R04856, EC 3.1.6.1). Catalysed by arylsulfatase: E1750_02395.
  Glucosylceramide => N-Acylsphingosine. Glucosylceramide + H2O <=> D-Glucose + N-Acylsphingosine (R01498, EC 3.2.1.45). Catalysed by glucosylceramidase: E1750_04340, E1750_12250, E1750_13505.
  Lactosylceramide => Glucosylceramide. Lactosylceramide + H2O <=> Glucosylceramide + D-Galactose (R03355, EC 3.2.1.23). Catalysed by beta-galactosidase: E1750_01010, E1750_12445, E1750_16445, E1750_16465, E1750_16690, E1750_17245.
  Gangliotriaosylceramide-II3 sulfate => Lactosylceramide sulfate. Gangliotriaosylceramide-II3 sulfate + H2O <=> Lactosylceramide sulfate + N-Acetyl-D-galactosamine (R12963, EC 3.2.1.52). Catalysed by hexosaminidase: E1750_00860, E1750_10355, E1750_13245.
  Globoside => alpha-D-Galactosyl-(1->4)-beta-D-galactosyl-(1->4)-beta-D-glucosyl-(1<->1)-ceramide. alpha-D-Galactosyl-(1->4)-beta-D-galactosyl-(1->4)-beta-D-glucosyl-(1<->1)-ceramide + N-Acetyl-D-galactosamine <=> Globoside + H2O (R04184, EC 3.2.1.52). Catalysed by hexosaminidase: E1750_00860, E1750_10355, E1750_13245.
  alpha-D-Galactosyl-(1->4)-beta-D-galactosyl-(1->4)-beta-D-glucosyl-(1<->1)-ceramide => Lactosylceramide. alpha-D-Galactosyl-(1->4)-beta-D-galactosyl-(1->4)-beta-D-glucosyl-(1<->1)-ceramide + H2O <=> D-Galactose + Lactosylceramide (R03618, EC 3.2.1.22). Catalysed by alpha-galactosidase: E1750_16695.
  N-Acetyl-D-galactosaminyl-(N-acetylneuraminyl)-D-galactosyl-D-glucosylceramide => GM3. N-Acetyl-D-galactosaminyl-(N-acetylneuraminyl)-D-galactosyl-D-glucosylceramide + H2O <=> GM3 + N-Acetyl-D-galactosamine (R04586, EC 3.2.1.52). Catalysed by hexosaminidase: E1750_00860, E1750_10355, E1750_13245.
  GA2 => Lactosylceramide. GA2 + H2O <=> Lactosylceramide + N-Acetyl-D-galactosamine (R03492, EC 3.2.1.52). Catalysed by hexosaminidase: E1750_00860, E1750_10355, E1750_13245.
  D-Glucosylsphingosine => Sphingosine. D-Glucosylsphingosine + H2O <=> D-Glucose + Sphingosine (R13178, EC 3.2.1.45). Catalysed by glucosylceramidase: E1750_04340, E1750_12250, E1750_13505.
